Organism: Sphingorhabdus lacus. Proteins placed by automatic annotation (unreviewed entries).

Sub-pathway: AMP from IMP
Step 1 of 2: adenylosuccinate synthase (EC 6.3.4.4). Genes: purA (EUU25_01725, A0A6I6L5G9)
  IMP + L-aspartate + GTP = N(6)-(1,2-dicarboxyethyl)-AMP + GDP + phosphate + 2 H(+) [RHEA:15753]
Step 2 of 2: adenylosuccinate lyase (EC 4.3.2.2). Genes: EUU25_03575 (A0A6I6LBY0)
  N(6)-(1,2-dicarboxyethyl)-AMP = fumarate + AMP [RHEA:16853]
  (2S)-2-[5-amino-1-(5-phospho-beta-D-ribosyl)imidazole-4-carboxamido]succinate = 5-amino-1-(5-phospho-beta-D-ribosyl)imidazole-4-carboxamide + fumarate [RHEA:23920]

Pathway: AMP biosynthesis via de novo pathway (purine metabolism) in Sphingorhabdus lacus.
